NAD(+) biosynthesis in Frankia canadensis

Class: Cofactor biosynthesis. Proteins placed by automatic annotation (unreviewed entries).

Sub-pathway: iminoaspartate from L-aspartate (oxidase route)
Step 1 of 1: L-aspartate oxidase (EC 1.4.3.16). Genes: nadB (FRACA_2600005, A0A2I2KSG6)
  L-aspartate + O2 = iminosuccinate + H2O2 [RHEA:25876]

Sub-pathway: nicotinate D-ribonucleotide from nicotinate
Step 1 of 1: nicotinate phosphoribosyltransferase (EC 6.3.4.21). Genes: pncB (FRACA_2230005, A0A2I2KR48)
  5-phospho-alpha-D-ribose 1-diphosphate + nicotinate + ATP + H2O = nicotinate beta-D-ribonucleotide + ADP + phosphate + diphosphate [RHEA:36163]

Sub-pathway: quinolinate from iminoaspartate
Step 1 of 1: quinolinate synthase (EC 2.5.1.72). Genes: nadA (FRACA_640007, A0A2I2KZW4)
  iminosuccinate + dihydroxyacetone phosphate = quinolinate + phosphate + 2 H2O + H(+) [RHEA:25888]

Sub-pathway: nicotinate D-ribonucleotide from quinolinate
Step 1 of 1: nicotinate-nucleotide diphosphorylase (carboxylating) (EC 2.4.2.19). Genes: nadC (FRACA_2600006, A0A2I2KSH8)
  nicotinate beta-D-ribonucleotide + CO2 + diphosphate = quinolinate + 5-phospho-alpha-D-ribose 1-diphosphate + 2 H(+) [RHEA:12733]

Sub-pathway: deamido-NAD(+) from nicotinate D-ribonucleotide
Step 1 of 1: nicotinate-nucleotide adenylyltransferase (EC 2.7.7.18). Genes: nadD (FRACA_1040019, A0A2I2KIX9)
  nicotinate beta-D-ribonucleotide + ATP + H(+) = deamido-NAD(+) + diphosphate [RHEA:22860]

Sub-pathway: NAD(+) from deamido-NAD(+) (L-Gln route)
Step 1 of 1: NAD(+) synthase (glutamine-hydrolyzing) (EC 6.3.5.1). Genes: nadE (FRACA_460008, A0A2I2KXM1)
  deamido-NAD(+) + L-glutamine + ATP + H2O = L-glutamate + AMP + diphosphate + NAD(+) + H(+) [RHEA:24384]
